Tetrahydrofolate biosynthesis in Chlamydomonas eustigma

Class: Cofactor biosynthesis. Proteins placed by automatic annotation (unreviewed entries).

Sub-pathway: 2-amino-4-hydroxy-6-hydroxymethyl-7,8-dihydropteridine diphosphate from 7,8-dihydroneopterin triphosphate
Step 3 of 4: dihydroneopterin aldolase (EC 4.1.2.25). Genes: CEUSTIGMA_g6334.t1 (A0A250X754)
  7,8-dihydroneopterin = 6-hydroxymethyl-7,8-dihydropterin + glycolaldehyde [RHEA:10540]

Sub-pathway: 4-aminobenzoate from chorismate
Step 1 of 2: aminodeoxychorismate synthase (EC 2.6.1.85). Genes: CEUSTIGMA_g3131.t1 (A0A250WXW1)
  chorismate + L-glutamine = 4-amino-4-deoxychorismate + L-glutamate [RHEA:11672]

Sub-pathway: 7,8-dihydrofolate from 2-amino-4-hydroxy-6-hydroxymethyl-7,8-dihydropteridine diphosphate and 4-aminobenzoate
Step 1 of 2: dihydropteroate synthase (EC 2.5.1.15); 2-amino-4-hydroxy-6-hydroxymethyldihydropteridine diphosphokinase (EC 2.7.6.3). Genes: CEUSTIGMA_g2989.t1 (A0A250WXP0)
  (7,8-dihydropterin-6-yl)methyl diphosphate + 4-aminobenzoate = 7,8-dihydropteroate + diphosphate [RHEA:19949]
  6-hydroxymethyl-7,8-dihydropterin + ATP = (7,8-dihydropterin-6-yl)methyl diphosphate + AMP + H(+) [RHEA:11412]

Sub-pathway: 5,6,7,8-tetrahydrofolate from 7,8-dihydrofolate
Step 1 of 1: dihydrofolate reductase (EC 1.5.1.3); thymidylate synthase (EC 2.1.1.45). Genes: CEUSTIGMA_g13182.t1 (A0A250XRQ5)
  (6S)-5,6,7,8-tetrahydrofolate + NADP(+) = 7,8-dihydrofolate + NADPH + H(+) [RHEA:15009]
  dUMP + (6R)-5,10-methylene-5,6,7,8-tetrahydrofolate = 7,8-dihydrofolate + dTMP [RHEA:12104]
